1,6-anhydro-N-acetylmuramate degradation in Xenorhabdus vietnamensis

Class: Amino-sugar metabolism. Proteins placed by automatic annotation (unreviewed entries).

Member: anhydro-N-acetylmuramic acid kinase (EC 2.7.1.170). Genes: anmK (Xvie_02469, A0A1Y2SAZ0)
  1,6-anhydro-N-acetyl-beta-muramate + ATP + H2O = N-acetyl-D-muramate 6-phosphate + ADP + H(+) [RHEA:24952]
Member: N-acetylmuramic acid 6-phosphate etherase (EC 4.2.1.126). Genes: murQ (Xvie_02740, A0A1Y2SCH5)
  N-acetyl-D-muramate 6-phosphate + H2O = N-acetyl-D-glucosamine 6-phosphate + (R)-lactate [RHEA:26410]
